Pathway: Mycolic acid biosynthesis - Brucella microti
KEGG pathway bmr00074
Organism: Brucella microti (Prokaryotes > Bacteria > Alphaproteobacteria > Brucella)
Genes are placed on KEGG's reference pathway by orthology. The organism may not use every step.
Class: Metabolism > Lipid metabolism

Reactions
* Malonyl-CoA + Acyl-carrier protein => Malonyl-[acyl-carrier protein]. Malonyl-CoA + Acyl-carrier protein <=> CoA + Malonyl-[acyl-carrier protein] (R01626, EC 2.3.1.39). Catalysed by [acyl-carrier-protein] S-malonyltransferase: fabD (BMI_I459).
* Apo-[acyl-carrier protein] => Acyl-carrier protein. CoA + Apo-[acyl-carrier protein] <=> Adenosine 3',5'-bisphosphate + Acyl-carrier protein (R01625, EC 2.7.8.7). Catalysed by holo-[acyl-carrier protein] synthase: acpS (BMI_I658); enterobactin synthetase component D / holo-[acyl-carrier protein] synthase: entD (BMI_II12).

Other genes on the map
* /: holo-[acyl-carrier protein] synthase [EC:6.3.2.14 2.7.8.7]
* acpP (BMI_I461): acyl carrier protein [K02078]
